Fatty acid biosynthesis in Shinella granuli

Class: Lipid metabolism. Proteins placed by automatic annotation (unreviewed entries).

Member: enoyl-[acyl-carrier-protein] reductase (NADH) (EC 1.3.1.9). Genes: EV665_11867 (A0A4R2CEK6), EV665_11946 (A0A4R2CH99), EV665_106240 (A0A4R2CZE2)
  a 2,3-saturated acyl-[ACP] + NAD(+) = a (2E)-enoyl-[ACP] + NADH + H(+) [RHEA:10240]
Member: beta-ketoacyl-[acyl-carrier-protein] synthase III (EC 2.3.1.180). Genes: fabH (EV665_102369, A0A4R2D843)
  malonyl-[ACP] + acetyl-CoA + H(+) = 3-oxobutanoyl-[ACP] + CO2 + CoA [RHEA:12080]
Member: 3-hydroxyacyl-[acyl-carrier-protein] dehydratase (EC 4.2.1.59); trans-2-decenoyl-[acyl-carrier-protein] isomerase (EC 5.3.3.14). Genes: fabA (EV665_11948, A0A4R2CD64)
  a (3R)-hydroxyacyl-[ACP] = a (2E)-enoyl-[ACP] + H2O [RHEA:13097]
  (3R)-hydroxydecanoyl-[ACP] = (2E)-decenoyl-[ACP] + H2O [RHEA:41860]
  (2E)-decenoyl-[ACP] = (3Z)-decenoyl-[ACP] [RHEA:23568]
Member: 3-oxoacyl-[acyl-carrier-protein] reductase (EC 1.1.1.100). Genes: EV665_102297 (A0A4R2D0T5)
  a (3R)-hydroxyacyl-[ACP] + NADP(+) = a 3-oxoacyl-[ACP] + NADPH + H(+) [RHEA:17397]
Member: beta-ketoacyl-[acyl-carrier-protein] synthase I (EC 2.3.1.41); beta-ketoacyl-[acyl-carrier-protein] synthase II (EC 2.3.1.179). Genes: EV665_102299 (A0A4R2D7Z7)
  a fatty acyl-[ACP] + malonyl-[ACP] + H(+) = a 3-oxoacyl-[ACP] + holo-[ACP] + CO2 [RHEA:22836]
  (9Z)-hexadecenoyl-[ACP] + malonyl-[ACP] + H(+) = 3-oxo-(11Z)-octadecenoyl-[ACP] + holo-[ACP] + CO2 [RHEA:55040]
Other members. Genes: EV665_12386 (A0A4R2C8Z2), EV665_109100 (A0A4R2CSF9), acpP (EV665_102298, A0A4R2D0G0), EV665_102496 (A0A4R2D4W1), acpP (EV665_104337, A0A4R2D5I6)
